phaeogem Aureococcus anophagefferens: 3-hydroxypropanoate cycle
Organism: Aureococcus anophagefferens
6 reactions and 20 genes.

reaction | equation | compartment | EC | gene rule | PMID
(R)-2-Methyl-3-oxopropanoyl-CoA 2-epimerase | (R)-methylmalonyl-CoA <=> (S)-methylmalonyl-CoA | cytosol | - | EGB11281 | -
Propanoyl-CoA:carbon-dioxide ligase (ADP-forming) | ATP + propanoyl-CoA + hydrogencarbonate <=> ADP + H+ + (S)-methylmalonyl-CoA + phosphate | cytosol | - | (EGB09190) or (EGB07363) or (EGB12164) or (EGB10386) or (EGB05390) | -
(R)-2-Methyl-3-oxopropanoyl-CoA CoA-carbonylmutase | (R)-methylmalonyl-CoA <=> succinyl-CoA | cytosol | - | EGB08390 | -
carbonate dehydratase | hydrogencarbonate + H+ <=> CO2 + H2O | cytosol | - | (EGB08992) or (EGB11653) or (EGB02756) | -
biotin carboxylase | hydrogencarbonate + a [biotin carboxyl-carrier-protein dimer]-N6-biotinyl-L-lysine + ATP => phosphate + a [carboxyl-carrier protein dimer]-N6-carboxybiotinyl-L-lysine + ADP + H+ | cytosol | - | (EGB07363) or (EGB06621) or (EGB04755) or (EGB12997) or (EGB04664 and EGB03433) or (EGB02570 and EGB08193 and EGB01883 and EGB07114) or (EGB06496) | -
RXN0-5055 | acetyl-CoA + a [carboxyl-carrier protein dimer]-N6-carboxybiotinyl-L-lysine => malonyl-CoA + a [biotin carboxyl-carrier-protein dimer]-N6-biotinyl-L-lysine | cytosol | - | (EGB06621) or (EGB04664 and EGB03433) or (EGB09190) or (EGB02570 and EGB08193 and EGB01883 and EGB07114) or (EGB04755) or (EGB12164) or (EGB10386) or (EGB05390) | -